Fluorobenzoate degradation in Stenotrophomonas maltophilia ATCC 19867
Subsystem of AGORA2 Stenotrophomonas maltophilia ATCC 19867, a genome-scale metabolic model of Stenotrophomonas maltophilia ATCC 19867, version 2.01. It holds 3 reactions and 1 gene.

reaction | equation | compartment | EC | gene rule | PMID
3-fluorocyclohexadiene-cis,cis-1,2-diol-1-carboxylate:NAD+oxidoreductase (decarboxylating) | 3-Fluorocyclohexadiene-cis,cis-1,2-diol-1-carboxylate + Nicotinamide adenine dinucleotide -> 3-Fluorocatechol + Carbon dioxide + Nicotinamide adenine dinucleotide - reduced | cytosol | - | G370_RS0106835 [WP_019659920.1] | -
4-fluorocyclohexadiene-cis,cis-1,2-diol-1-carboxylate:NAD+oxidoreductase (decarboxylating) | 4-Fluorocyclohexadiene-cis,cis-1,2-diol-1-carboxylate + Nicotinamide adenine dinucleotide <-> 4-Fluorocatechol + Carbon dioxide + Nicotinamide adenine dinucleotide - reduced | cytosol | - | G370_RS0106835 [WP_019659920.1] | -
5-Fluorocyclohexadiene-cis,cis-1,2-diol-1-carboxylate:NAD+oxidoreductase (decarboxylating) | 5-Fluorocyclohexadiene-cis,cis-1,2-diol-1-carboxylate + Nicotinamide adenine dinucleotide <-> 4-Fluorocatechol + Carbon dioxide + Nicotinamide adenine dinucleotide - reduced | cytosol | - | G370_RS0106835 [WP_019659920.1] | -